Lipoteichoic acid biosynthesis in Romboutsia lituseburensis DSM 797

Class: Cell wall biogenesis. Proteins placed by automatic annotation (unreviewed entries).

Member: D-alanine--[D-alanyl-carrier protein] ligase (EC 6.2.1.54). Genes: dltA (SAMN04515677_10834, A0A1G9S0F6)
  holo-[D-alanyl-carrier protein] + D-alanine + ATP = D-alanyl-[D-alanyl-carrier protein] + AMP + diphosphate [RHEA:55132]
Other members. Genes: SAMN04515677_10833 (A0A1G9RZP4), dltC (SAMN04515677_10836, A0A1G9S024), SAMN04515677_10835 (A0A1G9S058)
